Pathway: Nitrotoluene degradation - Nonlabens dokdonensis
KEGG pathway ndo00633
Organism: Nonlabens dokdonensis (Prokaryotes > Bacteria > Bacteroidota > Nonlabens)
Genes are placed on KEGG's reference pathway by orthology. The organism may not use every step.
Class: Metabolism > Xenobiotics biodegradation and metabolism

Reactions:
Trinitrotoluene => 4-Hydroxylamino-2,6-dinitrotoluene. Trinitrotoluene + 2 NADPH + 2 H+ <=> 4-Hydroxylamino-2,6-dinitrotoluene + 2 NADP+ + H2O (R08014, EC 1.-.-.-). Catalysed by N-ethylmaleimide reductase: DDD_0618.
Trinitrotoluene => 4-Hydroxylamino-2,6-dinitrotoluene. Trinitrotoluene + 2 NADH + 2 H+ <=> 4-Hydroxylamino-2,6-dinitrotoluene + 2 NAD+ + H2O (R08017, EC 1.-.-.-). Catalysed by N-ethylmaleimide reductase: DDD_0618.
Trinitrotoluene => 2-Hydroxylamino-4,6-dinitrotoluene. Trinitrotoluene + 2 NADH + 2 H+ <=> 2-Hydroxylamino-4,6-dinitrotoluene + 2 NAD+ + H2O (R08042, EC 1.-.-.-). Catalysed by N-ethylmaleimide reductase: DDD_0618.
